# Amino acid metabolism > biosynthesis > pyruvate family > pyruvate-derived amino acids > leucine > 3-isopropylmalate dehydrogenase

Organism: Punica granatum
Source: MapMan bin assignment (PLAZA 5.0)

Genes assigned to this bin (1):
- PGR102G0990

Identifier: 4.1.3.2.5.3
Parent bin: Amino acid metabolism > biosynthesis > pyruvate family > pyruvate-derived amino acids > leucine
